# 936841 targets

Organism: Arabidopsis lyrata
Source: PlantRegMap
Method: promoter motif matches that lie in conserved elements or pass the FunTFBS conservation filter

Targets with a functional binding site (FunTFBS) (122):
312180, 316489, 326701, 334708, 335174, 358655, 470177, 470228, 470289, 470477, 470814, 470815, 471114, 471953, 472262, 472263, 472304, 472790, 474348, 475126, 475364, 475922, 476091, 476307, 476964,
477743, 478500, 478742, 479405, 479923, 481065, 481233, 481811, 482558, 482783, 482935, 482947, 483098, 483355, 483843, 483964, 484108, 484983, 485048, 485417, 485431, 485557, 485754, 486655, 487803,
487928, 488595, 488722, 488772, 488825, 488888, 488900, 489144, 489722, 490265, 490678, 490825, 490882, 491066, 491124, 491275, 491347, 491495, 492081, 492144, 492575, 493136, 493658, 493675, 493869,
494402, 494585, 494948, 495101, 495426, 496148, 496297, 496503, 496615, 887794, 888084, 888149, 890876, 894306, 897595, 899725, 901854, 906345, 906766, 915184, 918243, 920393, 923527, 926433, 927353,
929358, 930626, 931351, 931631, 932150, 932377, 933764, 934855, 934945, 938068, 938800, 939759, 941037, 941391, 941545, 942773, 944713, 944820, 948806, 949661, 950858, 951235

Targets with a motif in a conserved element (428):
311427, 311954, 312946, 313311, 313480, 313692, 313807, 316635, 317219, 317764, 319027, 321490, 321547, 323436, 327819, 328109, 329352, 329472, 330935, 331653, 332244, 334013, 334053, 334946, 335722,
339218, 340965, 343922, 344504, 345495, 345735, 349416, 349529, 350872, 350938, 353160, 354934, 355755, 356828, 356894, 470358, 470377, 470418, 470488, 470502, 470588, 470689, 470821, 471021, 471124,
471274, 471336, 471527, 471949, 472050, 472155, 472193, 472194, 472214, 472257, 472324, 472441, 472519, 472587, 472902, 473143, 473255, 473395, 473628, 473640, 473744, 473932, 473977, 474000, 474088,
474386, 474533, 474789, 474944, 474964, 474968, 475077, 475189, 475230, 475288, 475919, 476090, 476111, 476190, 476191, 476326, 476384, 476400, 476610, 476611, 476649, 476721, 476752, 476963, 477160,
477291, 477311, 477613, 477665, 477717, 477754, 477804, 477813, 477829, 478290, 478291, 478694, 478817, 478832, 478924, 479013, 479167, 479168, 479291, 479818, 479960, 480115, 480117, 480488, 480683,
480687, 480743, 480844, 480901, 480954, 481060, 481311, 481314, 481396, 481448, 481634, 481876, 482050, 482234, 482241, 482253, 482300, 482899, 483032, 483106, 483251, 483453, 483524, 483527, 483630,
483652, 483695, 483720, 483848, 483904, 484186, 484274, 484297, 484422, 484456, 484481, 484482, 484554, 484556, 484963, 485060, 485129, 485379, 485427, 485438, 485548, 485777, 485901, 485999, 486026,
486055, 486241, 486243, 486261, 486603, 486657, 486698, 486999, 487072, 487073, 487705, 487989, 488158, 488205, 488330, 488708, 488711, 488746, 488750, 489268, 489310, 489345, 489379, 489702, 489733,
489877, 490014, 490270, 490285, 490289, 490399, 490517, 490746, 491067, 491070, 491173, 491192, 491481, 491608, 491758, 491882, 492051, 492265, 492346, 492382, 492461, 492692, 492693, 492752, 492913,
493122, 493210, 493326, 493434, 493456, 493547, 493559, 493689, 493781, 493880, 493915, 493939, 494030, 494258, 494260, 494333, 494418, 494590, 495120, 495179, 495242, 495313, 495528, 495538, 495645,
495666, 495914, 496008, 496108, 496128, 496159, 496271, 496598, 496705, 496718, 496809, 496872, 497105, 497270, 497366, 497377, 497392, 888307, 888382, 890389, 890856, 891234, 891504, 892457, 895208,
896100, 898070, 898576, 898761, 899741, 899984, 900701, 900722, 900749, 901326, 901560, 902613, 902826, 904814, 908800, 909668, 909676, 909736, 910238, 911263, 911414, 911478, 911676, 912183, 912213,
912469, 913089, 913292, 913857, 916775, 916966, 917635, 918289, 918607, 918785, 918814, 919118, 919409, 919674, 919953, 920040, 920054, 920704, 920751, 920960, 920983, 921319, 921381, 921722, 921778,
922128, 922801, 923134, 923551, 924468, 924748, 925964, 926066, 926990, 927000, 927052, 927447, 927538, 927734, 927824, 927898, 927989, 928343, 928411, 928535, 928783, 928882, 929377, 929919, 930661,
930930, 930978, 930994, 931308, 931790, 932028, 932140, 932206, 933338, 933429, 933489, 933491, 933499, 933819, 934425, 934533, 934580, 934672, 934868, 935163, 935210, 935735, 935759, 936757, 937701,
937723, 939210, 939584, 939607, 940126, 940557, 941278, 941356, 942000, 942040, 942554, 943115, 943230, 943235, 943647, 943830, 943979, 944205, 944293, 944415, 944486, 944563, 945124, 945578, 945695,
945696, 946030, 946158, 946473, 946645, 946863, 946972, 947850, 947862, 949658, 949862, 950030, 950127, 950441, 950741, 950749, 950771, 951020, 951337, 951350, 951370, 951371, 951503, 951545, 951876,
952278, 952329, 952367
